Reactions with no subsystem in Penicillium arizonense (part 10 of 11)
Subsystem of Parizonense (Penicillium-GEMs), a genome-scale metabolic model of Penicillium arizonense. It holds 2438 reactions and 1827 genes.

2002. lactose galactohydrolase
   alpha-lactose + H2O => alpha-D-glucopyranose + beta-D-galactose  (CCO-EXTRACELLULAR)
   Genes: PENSP9T00000002136 or PENSP9T00000011111 or PENSP9T00000011908 or PENSP9T00000012240

2003. no name _3.4.14.5-RXN
   a polypeptide + H2O => a dipeptide + a peptide  (CCO-CYTOSOL)
   Genes: PENSP9T00000003791

2004. no name ENZRXN66-2164
   a dipeptide + H2O => 2 a standard alpha amino acid  (CCO-CYTOSOL)
   Genes: PENSP9T00000007864

2005. no name ENZRXN-22011
   2-trans, 4-cis-undecadienoyl-CoA + NADPH + H+ => 3-trans-undecenoyl-CoA + NADP+  (CCO-CYTOSOL)
   Genes: PENSP9T00000005059

2006. no name ENZRXNQT-5744
   a beta-D glucoside + H2O => D-glucopyranose + a non glucosylated D-glucose acceptor  (CCO-PERI-BAC)
   Genes: PENSP9T00000001672 or PENSP9T00000001936 or PENSP9T00000003105 or PENSP9T00000005212 or PENSP9T00000005521 or PENSP9T00000006052 or PENSP9T00000006527 or PENSP9T00000006678 or PENSP9T00000008086 or PENSP9T00000008252 or PENSP9T00000009960 or PENSP9T00000011878

2007. long-chain-fatty-acid--CoA ligase 2
   arachidate + ATP + CoA => AMP + icosanoyl-CoA + diphosphate  (CCO-PERI-BAC)
   Genes: PENSP9T00000004603

2008. peroxisomal fatty-acyl coenzyme A oxidase
   icosanoyl-CoA + oxygen => trans-C20-2-enoyl-CoA + hydrogen peroxide  (CCO-PERI-BAC)
   Genes: PENSP9T00000009325 or PENSP9T00000010042

2009. enoyl-CoA hydratase
   trans-C20-2-enoyl-CoA + H2O => 3-hydroxyicosanoyl-CoA  (CCO-PERI-BAC)
   Genes: PENSP9T00000003936

2010. 3-hydroxyacyl-CoA dehydrogenase
   3-hydroxyicosanoyl-CoA + NAD+ => 3-oxoicosanoyl-CoA + NADH  (CCO-PERI-BAC)
   Genes: PENSP9T00000007364

2011. acetyl-CoA C-acyltransferase
   CoA + 3-oxoicosanoyl-CoA => acetyl-CoA + stearoyl-CoA  (CCO-PERI-BAC)
   Genes: PENSP9T00000001509 or PENSP9T00000002695

2012. peroxisomal fatty-acyl coenzyme A oxidase
   oxygen + stearoyl-CoA => trans-octadec-2-enoyl-CoA + hydrogen peroxide  (CCO-PERI-BAC)
   Genes: PENSP9T00000009325 or PENSP9T00000010042

2013. enoyl-CoA hydratase
   trans-octadec-2-enoyl-CoA + H2O => (S)-3-hydroxy-stearoyl-CoA  (CCO-PERI-BAC)
   Genes: PENSP9T00000003936

2014. 3-hydroxyacyl-CoA dehydrogenase
   (S)-3-hydroxy-stearoyl-CoA + NAD+ => 3-oxo-stearoyl-CoA + NADH  (CCO-PERI-BAC)
   Genes: PENSP9T00000007364

2015. acetyl-CoA C-acyltransferase
   CoA + 3-oxo-stearoyl-CoA => acetyl-CoA + palmitoyl-CoA  (CCO-PERI-BAC)
   Genes: PENSP9T00000001509 or PENSP9T00000002695

2016. peroxisomal fatty-acyl coenzyme A oxidase
   oxygen + palmitoyl-CoA => trans-hexadec-2-enoyl-CoA + hydrogen peroxide  (CCO-PERI-BAC)
   Genes: PENSP9T00000009325 or PENSP9T00000010042

2017. no name ENZRXN-15350
   acetoin + CoA + NAD+ => acetaldehyde + acetyl-CoA + NADH + H+  (CCO-CYTOSOL)
   Genes: PENSP9T00000012531

2018. hydrogen-peroxide:hydrogen-peroxide oxidoreductase
   2 hydrogen peroxide => oxygen + 2 H2O  (CCO-CYTOSOL)
   Genes: PENSP9T00000006386 or PENSP9T00000007466 or PENSP9T00000007932 or PENSP9T00000008508

2019. fusaridionone A synthetase
   ATP + (5E,7E,9E,11E,13E)-3,7,11,13-tetramethylpentadeca-5,7,9,11,13-pentaene-2,4-dioyl-[acp] + L-tyrosine => a holo-[acyl-carrier protein] + AMP + fusaridione A + diphosphate + H+  (CCO-CYTOSOL)
   Genes: PENSP9T00000001376 or PENSP9T00000001847

2020. no name ADENYLATECYC-ENZRXN
   ATP <=> cyclic-AMP + diphosphate  (CCO-CYTOSOL)
   Genes: PENSP9T00000005980

2021. no name ENZRXN0-6155
   cyclic-AMP + H2O => AMP + H+  (CCO-CYTOSOL)
   Genes: PENSP9T00000007277

2022. retinyl-palmitate esterase
   all-trans-retinyl palmitate + H2O => palmitate + H+ + a retinol  (CCO-CYTOSOL)
   Genes: PENSP9T00000001928 or PENSP9T00000002566 or PENSP9T00000003885 or PENSP9T00000005543 or PENSP9T00000007262 or PENSP9T00000008550 or PENSP9T00000009135

2023. no name ENZRXN66-19600
   ATP + CoA + pristanate => AMP + pristanoyl-CoA + diphosphate  (CCO-CYTOSOL)
   Genes: PENSP9T00000007469 or PENSP9T00000011005 or PENSP9T00000011026

2024. no name ENZRXN-15066
   (1'S,5'R)-hydroxyaverantin + NAD+ => 5'-oxoaverantin + NADH + H+  (CCO-CYTOSOL)
   Genes: PENSP9T00000012068

2025. no name ENZRXN-15067
   5'-oxoaverantin + H+ => (1'S,5'S)-averufin + H2O  (CCO-CYTOSOL)
   Genes: PENSP9T00000008848

2026. no name ENZRXN-15068
   (1'S,5'S)-averufin + NADPH + oxygen + H+ => hydroxyversicolorone + NADP+ + H2O  (CCO-CYTOSOL)
   Genes: PENSP9T00000002843

2027. 1'-hydroxyversicolorone reductase
   hydroxyversicolorone + NADPH => versicolorone + NADP+  (CCO-CYTOSOL)
   Genes: PENSP9T00000000895

2028. no name ENZRXN-15070
   versicolorone + NADPH + oxygen + H+ => versiconol acetate + NADP+ + H2O  (CCO-CYTOSOL)
   Genes: PENSP9T00000000487 or PENSP9T00000005955 or PENSP9T00000006223 or PENSP9T00000006542 or PENSP9T00000007173 or PENSP9T00000008820 or PENSP9T00000008990 or PENSP9T00000009522 or PENSP9T00000010315 or PENSP9T00000010625 or PENSP9T00000010870

2029. no name ENZRXN-15072
   versiconol acetate + H2O => acetate + versiconol  (CCO-CYTOSOL)
   Genes: PENSP9T00000001949 or PENSP9T00000003330 or PENSP9T00000007632 or PENSP9T00000009257

2030. no name ENZRXN-15069
   hydroxyversicolorone + NADPH + oxygen + H+ => versiconal hemiacetal acetate + NADP+ + H2O  (CCO-CYTOSOL)
   Genes: PENSP9T00000000487 or PENSP9T00000005955 or PENSP9T00000006223 or PENSP9T00000006542 or PENSP9T00000007173 or PENSP9T00000008820 or PENSP9T00000008990 or PENSP9T00000009522 or PENSP9T00000010315 or PENSP9T00000010625 or PENSP9T00000010870

2031. no name ENZRXN-15071
   versiconal hemiacetal acetate + H2O => acetate + versiconal + H+  (CCO-CYTOSOL)
   Genes: PENSP9T00000001949 or PENSP9T00000003330 or PENSP9T00000007632 or PENSP9T00000009257

2032. no name ENZRXN-15078
   versiconal => versicolorin B + H2O  (CCO-CYTOSOL)
   Genes: PENSP9T00000008848

2033. no name ENZRXN-15079
   versicolorin B + NADP+ => versicolorin A + NADPH + H+  (CCO-CYTOSOL)
   Genes: PENSP9T00000011101

2034. virsiconal reductase
   versiconal + NADPH + H+ => versiconol + NADP+  (CCO-CYTOSOL)
   Genes: PENSP9T00000000895

2035. no name ENZRXN-15073
   versiconal hemiacetal acetate + NADPH => versiconol acetate + NADP+  (CCO-CYTOSOL)
   Genes: PENSP9T00000000895

2036. no name ENZRXN-24720
   propan-2-ol + NAD+ => acetone + NADH + H+  (CCO-CYTOSOL)
   Genes: PENSP9T00000001822 or PENSP9T00000006192

2037. no name ENZRXN-24722
   acetone + NADPH + oxygen + H+ => methyl acetate + NADP+ + H2O  (CCO-CYTOSOL)
   Genes: PENSP9T00000004956 or PENSP9T00000008314 or PENSP9T00000008453 or PENSP9T00000009269

2038. no name ENZRXN-24723
   methyl acetate + H2O => acetate + methanol + H+  (CCO-CYTOSOL)
   Genes: PENSP9T00000007697 or PENSP9T00000010445

2039. no name ENZRXN-18466
   2-hydroxy-1,4-benzoquinone + NADH + 2 H+ => hydroxyquinol + NAD+  (CCO-CYTOSOL)
   Genes: PENSP9T00000007756

2040. 4-hydroxycatechol 1,2-dioxygenase
   hydroxyquinol + oxygen => 2-maleylacetate + 2 H+  (CCO-CYTOSOL)
   Genes: PENSP9T00000007246

2041. no name GLUTARATE--COA-LIGASE-RXN
   ATP + CoA + glutarate => ADP + glutaryl-CoA + phosphate  (CCO-CYTOSOL)
   Genes: PENSP9T00000010914

2042. no name ENZRXN-20525
   beta-amyrin + NADPH + oxygen + H+ => 30-hydroxy-beta-amyrin + NADP+ + H2O  (CCO-CYTOSOL)
   Genes: PENSP9T00000006470 or PENSP9T00000006472 or PENSP9T00000007190 or PENSP9T00000008078

2043. no name ENZRXN-21754
   (4-hydroxyphenyl)acetaldehyde + NADH + H+ => 4-tyrosol + NAD+  (CCO-CYTOSOL)
   Genes: PENSP9T00000008666

2044. no name ENZRXN-23710
   4-deoxy-beta-L-erythro-hex-4-enopyranuronosyl-(1,4)-D-N-sulfoglucosamine 6-O-sulfate + H2O => 4-deoxy-L-threo-hex-4-enopyranuronate + N,6-O-disulfo-D-glucosamine  (CCO-CYTOSOL)
   Genes: PENSP9T00000007385 or PENSP9T00000009486

2045. fatty aldehyde dehydrogenase
   a 2-methyl branched 2,3,4-saturated fatty aldehyde + NAD+ + H2O => a 2-methyl branched 2,3,4-saturated fatty acid + NADH + 2 H+  (CCO-CYTOSOL)
   Genes: PENSP9T00000010804

2046. no name ENZRXN66-19598
   a 2-methyl branched 2,3,4-saturated fatty acid + ATP + CoA => a 2-methyl branched 2,3,4-saturated fatty acyl-CoA + AMP + diphosphate  (CCO-CYTOSOL)
   Genes: PENSP9T00000007469 or PENSP9T00000011005 or PENSP9T00000011026

2047. no name ENZRXN-17704
   (Z)-phenylacetaldehyde oxime => phenylacetonitrile + H2O  (CCO-CYTOSOL)
   Genes: PENSP9T00000010837

2048. no name ENZRXN-20118
   a cutin + H2O => a cutin monomer  (CCO-CYTOSOL)
   Genes: PENSP9T00000012428

2049. no name GLY-X-CARBOXYPEPTIDASE-RXN
   a peptide with a penultimate glycine + H2O => an amino acid + a peptide with a C-terminal glycine  (CCO-CYTOSOL)
   Genes: PENSP9T00000000188 or PENSP9T00000008231

2050. no name ENZRXN-23727
   an amino acid + 4-(4-hydroxyphenyl)-2-oxobutanoate => a 2-oxo acid + L-homotyrosine  (CCO-CYTOSOL)
   Genes: PENSP9T00000002468 or PENSP9T00000004820

2051. no name ENZRXNQT-17006
   ATP + GDP => ADP + GTP  (CCO-CYTOSOL)
   Genes: PENSP9T00000002539

2052. no name ENZRXN0-7867
   ATP + an N6-L-threonylcarbamoyladenine37 in tRNA <=> ADP + a cyclic N6-L-threonylcarbamoyladenosine 37 in tRNA + H+ + phosphate  (CCO-CYTOSOL)
   Genes: PENSP9T00000007513

2053. no name ENZRXN66-4131
   4,4-dimethyl-5-alpha-cholesta-8,14-dien-3-beta-ol + NADPH + H+ => 4,4-dimethyl-5alpha-cholesta-8-en-3-beta-ol + NADP+  (CCO-CYTOSOL)
   Genes: PENSP9T00000010505

2054. no name ENZRXN-18925
   fumonisin B1 + 2 H2O => aminopentol + 2 propane-1,2,3-tricarboxylate + 2 H+  (CCO-CYTOSOL)
   Genes: PENSP9T00000001928 or PENSP9T00000002787 or PENSP9T00000007105 or PENSP9T00000008233

2055. no name ENZRXN-20080
   4-hydroxyacetophenone + NADPH + oxygen => 4-hydroxyphenylacetate + NADP+ + H2O  (CCO-CYTOSOL)
   Genes: PENSP9T00000002174 or PENSP9T00000003920

2056. raffinose fructohydrolase
   raffinose + H2O => keto-D-fructose + melibiose  (CCO-EXTRACELLULAR)
   Genes: PENSP9T00000010667

2057. melibiose galactohydrolase
   melibiose + H2O => alpha-D-glucopyranose + beta-D-galactose  (CCO-EXTRACELLULAR)
   Genes: PENSP9T00000007119

2058. no name ENZRXN-18991
   (Z)-but-2-enal + NADPH + H+ => butan-1-al + NADP+  (CCO-CYTOSOL)
   Genes: PENSP9T00000004859 or PENSP9T00000006640 or PENSP9T00000009279 or PENSP9T00000010951

2059. no name ENZRXN-21005
   6-O-methyl-N-deacetylisoipecoside + H2O => 6-O-methyl-N-deacetylisoipecoside aglycon + D-glucopyranose  (CCO-CYTOSOL)
   Genes: PENSP9T00000009027

2060. no name ENZRXN-63
   2-keto-D-gluconate + NADPH + H+ => D-gluconate + NADP+  (CCO-CYTOSOL)
   Genes: PENSP9T00000003407

2061. E3 component of alpha-ketoacid dehydrogenase complexes
   a [lipoyl-carrier protein] N6-dihydrolipoyl-L-lysine + NAD+ => a [lipoyl-carrier protein]-N6-lipoyl-L-lysine + NADH + H+  (CCO-CYTOSOL)
   Genes: PENSP9T00000001854

2062. no name ENZRXN-20892
   oxygen + a primary alcohol => an aldehyde + hydrogen peroxide  (CCO-CYTOSOL)
   Genes: PENSP9T00000012401

2063. no name CHOLINESTERASE-RXN
   an acylcholine + H2O => choline + a carboxylate + H+  (CCO-CYTOSOL)
   Genes: PENSP9T00000003885

2064. no name ENZRXN-18992
   but-1-en-3-one + NADPH + H+ => butan-2-one + NADP+  (CCO-CYTOSOL)
   Genes: PENSP9T00000004859 or PENSP9T00000006640 or PENSP9T00000009279 or PENSP9T00000010951

2065. no name _3.4.11.19-RXN
   a peptide with an N-terminal D-amino acid + H2O => a D-amino acid + H+ + a peptide  (CCO-CYTOSOL)
   Genes: PENSP9T00000009975

2066. no name ENZRXN-21364
   5-fluorocytosine + H+ + H2O <=> ammonium + 5-fluorouracil  (CCO-CYTOSOL)
   Genes: PENSP9T00000004420

2067. no name ENZRXN-21871
   3-dimethylallyl-4-hydroxyphenylpyruvate + oxygen => CO2 + 3-dimethylallyl-4-hydroxymandelate  (CCO-CYTOSOL)
   Genes: PENSP9T00000000340 or PENSP9T00000006486 or PENSP9T00000006836 or PENSP9T00000007340 or PENSP9T00000007559 or PENSP9T00000009824 or PENSP9T00000010013 or PENSP9T00000011711

2068. no name ENZRXN-21872
   3-dimethylallyl-4-hydroxymandelate + oxygen => CO2 + 3-dimethylallyl-4-hydroxybenzoate + H2O  (CCO-CYTOSOL)
   Genes: PENSP9T00000000340 or PENSP9T00000006486 or PENSP9T00000006836 or PENSP9T00000007340 or PENSP9T00000007559 or PENSP9T00000009824 or PENSP9T00000010013 or PENSP9T00000011711

2069. no name ENZRXN-3368
   (4,5-dihydro-5-oxofuran-2-yl)-acetate + H2O => 3-oxoadipate + H+  (CCO-CYTOSOL)
   Genes: PENSP9T00000007855

2070. no name ENZRXN0-4121
   a dipeptide with proline at the C-terminal + H2O => a standard alpha amino acid + L-proline  (CCO-CYTOSOL)
   Genes: PENSP9T00000008764

2071. no name ENZRXN-17058
   a 1-phosphatidyl-1D-myo-inositol 3,4-bisphosphate + H2O => a 1-phosphatidyl-1D-myo-inositol 4-phosphate + phosphate  (CCO-CYTOSOL)
   Genes: PENSP9T00000007809

2072. no name _3.2.1.50-RXN
   an N-acetyl-alpha-D-glucosaminide + H2O => N-acetyl-alpha-D-glucosamine + a non glycosylated sugar acceptor  (CCO-CYTOSOL)
   Genes: PENSP9T00000002740 or PENSP9T00000005778 or PENSP9T00000011625

2073. no name ENZRXN-18184
   a farnesylated protein that ends with a CAAX sequence + H2O => a [protein] C-terminal S-farnesyl-L-cysteine + H+ + a peptide  (CCO-CYTOSOL)
   Genes: PENSP9T00000006086

2074. no name ENZRXN-13307
   a [protein] C-terminal S-farnesyl-L-cysteine + S-adenosyl-L-methionine => S-adenosyl-L-homocysteine + a [protein] C-terminal S-farnesyl-L-cysteine methyl ester  (CCO-CYTOSOL)
   Genes: PENSP9T00000002643

2075. rutin rhamnosidase
   rutin + H2O => beta-L-rhamnopyranose + quercetin-3-glucoside + H+  (CCO-CYTOSOL)
   Genes: PENSP9T00000004472

2076. no name ENZRXNT9-2221
   AMP + ATP => 2 ADP  (CCO-MIT-LUM)
   Genes: PENSP9T00000006005

2077. no name ENZRXN66-18789
   3-phospho-L-serine + H2O => phosphate + L-serine  (CCO-PERI-BAC)
   Genes: PENSP9T00000010338

2078. beta-PC-M6 10-oxidase
   beta-10-hydroxy-12-demethyl-11,12-dehydropaspaline + NADPH + oxygen + H+ => 13-desoxypaxilline + NADP+ + 2 H2O  (CCO-CYTOSOL)
   Genes: PENSP9T00000001527

2079. no name ENZRXN-23007
   13-desoxypaxilline + NADPH + oxygen + H+ => paspalicine + NADP+ + 2 H2O  (CCO-CYTOSOL)
   Genes: PENSP9T00000003221

2080. no name ENZRXN-23008
   paspalicine + NADPH + oxygen + H+ => paspalinine + NADP+ + H2O  (CCO-CYTOSOL)
   Genes: PENSP9T00000003221

2081. no name ENZRXN-22761
   13-desoxypaxilline + NADPH + oxygen + H+ => paxilline + NADP+ + H2O  (CCO-CYTOSOL)
   Genes: PENSP9T00000002692

2082. no name ENZRXN-12066
   gibberellin A12-aldehyde + NADPH + oxygen + H+ => gibberellin A14-aldehyde + NADP+ + H2O  (CCO-CYTOSOL)
   Genes: PENSP9T00000001265

2083. no name ENZRXN-12067
   gibberellin A14-aldehyde + NADPH + oxygen => gibberellin A14 + NADP+ + H2O  (CCO-CYTOSOL)
   Genes: PENSP9T00000001265 or PENSP9T00000012518

2084. no name ENZRXN-12061
   gibberellin A14 + 2 NADP+ + oxygen => CO2 + gibberellin A4 + 2 NADPH + H+  (CCO-CYTOSOL)
   Genes: PENSP9T00000003221

2085. no name ENZRXN-12074
   gibberellin A4 + NADPH + oxygen + H+ => gibberellin A1 + NADP+ + H2O  (CCO-CYTOSOL)
   Genes: PENSP9T00000001789

2086. no name ENZRXN-23134
   4,4'-dihydroxy-3,3'-dimethoxystilbene + oxygen => 2 vanillin  (CCO-CYTOSOL)
   Genes: PENSP9T00000008258

2087. no name ENZRXN-17169
   ATP + 1D-myo-inositol 1-diphosphate 2,3,4,5,6-pentakisphosphate => ADP + 1D-myo-inositol 1,5-bis(diphosphate) 2,3,4,6-tetrakisphosphate  (CCO-CYTOSOL)
   Genes: PENSP9T00000006691

2088. no name ENZRXN-21879
   (2S,5S)-hexanediol + 2 NADP+ <=> 2,5-hexanedione + 2 NADPH + 2 H+  (CCO-CYTOSOL)
   Genes: PENSP9T00000001035 or PENSP9T00000001908 or PENSP9T00000008836

2089. no name ENZRXN-19347
   mitochondrial tRNA uridine 27/28 <=> mitochondrial tRNA pseudouridine 27/28  (CCO-CYTOSOL)
   Genes: PENSP9T00000009940

2090. no name ENZRXN-841
   carbamoyl phosphate + L-ornithine <=> L-citrulline + H+ + phosphate  (CCO-MIT-LUM)
   Genes: PENSP9T00000010298

2091. no name RXN-13721
   3-hydroxy-isobutanoyl-CoA + H2O => 3-hydroxy-isobutanoate + CoA + H+  (CCO-CYTOSOL)
   Genes: PENSP9T00000001070

2092. no name ENZRXN-7428
   a dolichyl beta-D-mannosyl phosphate + alpha-D-Man-(1rarr2)-alpha-D-Man-(1rarr2)-alpha-D-Man-(1rarr3)-[alpha-D-Man-(1rarr6)]-beta-D-Man-(1rarr4)-beta-D-GlcNAc-(1rarr4)-alpha-D-GlcNAc-diphosphodolichol => alpha-D-Man-(1rarr2)-alpha-D-Man-(1rarr2)-alpha-D-Man-(1rarr3)-[alpha-D-Man-(1rarr3)-alpha-D-Man-(1rarr6)]-beta-D-Man-(1rarr4)-beta-D-GlcNAc-(1rarr4)-alpha-D-GlcNAc-diphosphodolichol + a dolichyl phosphate + H+  (CCO-RGH-ER-LUM)
   Genes: PENSP9T00000006892

2093. no name ENZRXN-7429
   a dolichyl beta-D-mannosyl phosphate + alpha-D-Man-(1rarr2)-alpha-D-Man-(1rarr2)-alpha-D-Man-(1rarr3)-[alpha-D-Man-(1rarr3)-alpha-D-Man-(1rarr6)]-beta-D-Man-(1rarr4)-beta-D-GlcNAc-(1rarr4)-alpha-D-GlcNAc-diphosphodolichol => alpha-D-Man-(1rarr2)-alpha-D-Man-(1rarr2)-alpha-D-Man-(1rarr3)-[alpha-D-Man-(1rarr2)-alpha-D-Man-(1rarr3)-alpha-D-Man-(1rarr6)]-beta-D-Man-(1rarr4)-beta-D-GlcNAc-(1rarr4)-alpha-D-GlcNAc-diphosphodolichol + a dolichyl phosphate + H+  (CCO-RGH-ER-LUM)
   Genes: PENSP9T00000006947

2094. no name ENZRXN-7430
   a dolichyl beta-D-mannosyl phosphate + alpha-D-Man-(1rarr2)-alpha-D-Man-(1rarr2)-alpha-D-Man-(1rarr3)-[alpha-D-Man-(1rarr2)-alpha-D-Man-(1rarr3)-alpha-D-Man-(1rarr6)]-beta-D-Man-(1rarr4)-beta-D-GlcNAc-(1rarr4)-alpha-D-GlcNAc-diphosphodolichol => alpha-D-Man-a-(1rarr2)-alpha-D-Man-(1rarr2)-alpha-D-Man-(1rarr3)-[alpha-D-Man-(1rarr2)-alpha-D-Man-(1rarr3)-[alpha-D-Man-(1rarr6)]-alpha-D-Man-(1rarr6)]-beta-D-Man-(1rarr4)-beta-D-GlcNAc-(1rarr4)-alpha-D-GlcNAc-diphosphodolichol + a dolichyl phosphate + H+  (CCO-RGH-ER-LUM)
   Genes: PENSP9T00000001455

2095. no name ENZRXN-13170
   a dolichyl beta-D-mannosyl phosphate + alpha-D-Man-a-(1rarr2)-alpha-D-Man-(1rarr2)-alpha-D-Man-(1rarr3)-[alpha-D-Man-(1rarr2)-alpha-D-Man-(1rarr3)-[alpha-D-Man-(1rarr6)]-alpha-D-Man-(1rarr6)]-beta-D-Man-(1rarr4)-beta-D-GlcNAc-(1rarr4)-alpha-D-GlcNAc-diphosphodolichol => alpha-D-Man-(1rarr2)-alpha-D-Man-(1rarr2)-alpha-D-Man-(1rarr3)-[alpha-D-Man-(1rarr2)-alpha-D-Man-(1rarr3)-[alpha-D-Man-(1rarr2)-alpha-D-Man-(1rarr6)]-alpha-D-Man-(1rarr6)]-beta-D-Man-(1rarr4)-beta-D-GlcNAc-(1rarr4)-alpha-D-GlcNAc-diphosphodolichol + a dolichyl phosphate + H+  (CCO-RGH-ER-LUM)
   Genes: PENSP9T00000006947

2096. no name ENZRXN-7431
   a dolichyl beta-D-glucosyl phosphate + alpha-D-Man-(1rarr2)-alpha-D-Man-(1rarr2)-alpha-D-Man-(1rarr3)-[alpha-D-Man-(1rarr2)-alpha-D-Man-(1rarr3)-[alpha-D-Man-(1rarr2)-alpha-D-Man-(1rarr6)]-alpha-D-Man-(1rarr6)]-beta-D-Man-(1rarr4)-beta-D-GlcNAc-(1rarr4)-alpha-D-GlcNAc-diphosphodolichol => alpha-D-Glc-(1rarr3)-alpha-D-Man-(1rarr2)-alpha-D-Man-(1rarr2)-alpha-D-Man-(1rarr3)-[alpha-D-Man-(1rarr2)-alpha-D-Man-(1rarr3)-[alpha-D-Man-(1rarr2)-alpha-D-Man-(1rarr6)]-alpha-D-Man-(1rarr6)]-beta-D-Man-(1rarr4)-beta-D-GlcNAc-(1rarr4)-alpha-D-GlcNAc-diphosphodolichol + a dolichyl phosphate + H+  (CCO-RGH-ER-LUM)
   Genes: PENSP9T00000005937

2097. dolichyl-P-Glc:Glc1Man2GlcNAc2-PPdolichol alpha-1,3-glucosyltransferase
   a dolichyl beta-D-glucosyl phosphate + alpha-D-Glc-(1rarr3)-alpha-D-Man-(1rarr2)-alpha-D-Man-(1rarr2)-alpha-D-Man-(1rarr3)-[alpha-D-Man-(1rarr2)-alpha-D-Man-(1rarr3)-[alpha-D-Man-(1rarr2)-alpha-D-Man-(1rarr6)]-alpha-D-Man-(1rarr6)]-beta-D-Man-(1rarr4)-beta-D-GlcNAc-(1rarr4)-alpha-D-GlcNAc-diphosphodolichol => alpha-D-Glc-(1rarr3)-alpha-D-Glc-(1rarr3)-alpha-D-Man-(1rarr2)-alpha-D-Man-(1rarr2)-alpha-D-Man-(1rarr3)-[alpha-D-Man-(1rarr2)-alpha-D-Man-(1rarr3)-[alpha-D-Man-(1rarr2)-alpha-D-Man-(1rarr6)]-alpha-D-Man-(1rarr6)]-beta-D-Man-(1rarr4)-beta-D-GlcNAc-(1rarr4)-alpha-D-GlcNAc-diphosphodolichol + a dolichyl phosphate + H+  (CCO-RGH-ER-LUM)
   Genes: PENSP9T00000011571

2098. no name ENZRXN-7433
   a dolichyl beta-D-glucosyl phosphate + alpha-D-Glc-(1rarr3)-alpha-D-Glc-(1rarr3)-alpha-D-Man-(1rarr2)-alpha-D-Man-(1rarr2)-alpha-D-Man-(1rarr3)-[alpha-D-Man-(1rarr2)-alpha-D-Man-(1rarr3)-[alpha-D-Man-(1rarr2)-alpha-D-Man-(1rarr6)]-alpha-D-Man-(1rarr6)]-beta-D-Man-(1rarr4)-beta-D-GlcNAc-(1rarr4)-alpha-D-GlcNAc-diphosphodolichol => alpha-D-Glc-(1rarr2)-alpha-D-Glc-(1rarr3)-alpha-D-Glc-(1rarr3)-alpha-D-Man-(1rarr2)-alpha-D-Man-(1rarr2)-alpha-D-Man-(1rarr3)-[alpha-D-Man-(1rarr2)-alpha-D-Man-(1rarr3)-[alpha-D-Man-(1rarr2)-alpha-D-Man-(1rarr6)]-alpha-D-Man-(1rarr6)]-beta-D-Man-(1rarr4)-beta-D-GlcNAc-(1rarr4)-alpha-D-GlcNAc-diphosphodolichol + a dolichyl phosphate + H+  (CCO-RGH-ER-LUM)
   Genes: PENSP9T00000005201

2099. 4-methylsalicylate hydroxylase
   4-methylsalicylate + NADH + oxygen + 2 H+ => 4-methylcatechol + CO2 + NAD+ + H2O  (CCO-CYTOSOL)
   Genes: PENSP9T00000011652

2100. no name ENZRXN66-2309
   a dipetide with L-histidine at the C-terminal + H2O => a standard alpha amino acid + L-histidine  (CCO-CYTOSOL)
   Genes: PENSP9T00000009791

2101. no name ENOYL-COA-DELTA-ISOM-ENZRXN
   (2E,5Z)-tetradecenoyl-CoA => 3-trans,5-cis-tetradecadienoyl-CoA  (CCO-CYTOSOL)
   Genes: PENSP9T00000005620

2102. 3,5-tetradecadienoyl-CoA isomerase
   3-trans,5-cis-tetradecadienoyl-CoA => 2-trans,4-trans-tetradecadienoyl-CoA  (CCO-CYTOSOL)
   Genes: PENSP9T00000005620

2103. 2-trans,4-trans-tetradecadienoyl-CoA reductase
   2-trans,4-trans-tetradecadienoyl-CoA + NADPH + H+ => 3-trans-tetradecenoyl-CoA + NADP+  (CCO-CYTOSOL)
   Genes: PENSP9T00000005059

2104. 3-trans-tetradecenoyl-CoA isomerase
   3-trans-tetradecenoyl-CoA => 2-trans-tetradecenoyl-CoA  (CCO-CYTOSOL)
   Genes: PENSP9T00000005620

2105. no name THZ-KIN-ENZRXN
   ATP + 5-(2-hydroxyethyl)-4-methylthiazole => ADP + H+ + 4-methyl-5-(2-phosphooxyethyl)thiazole  (CCO-CYTOSOL)
   Genes: PENSP9T00000010261

2106. ATP:AMP phosphotransferase
   2 ADP <=> AMP + ATP  (CCO-CYTOSOL)
   Genes: PENSP9T00000006005

2107. no name ENZRXN-2141
   4-carboxybenzyl alcohol + NAD+ => 4-carboxybenzaldehyde + NADH + H+  (CCO-CYTOSOL)
   Genes: PENSP9T00000001047 or PENSP9T00000007390 or PENSP9T00000009174 or PENSP9T00000011463

2108. no name ENZRXN-17426
   a large peptide (20 AA) + H2O => a small peptide  (CCO-CYTOSOL)
   Genes: PENSP9T00000009588

2109. no name _3.4.14.9-RXN
   a polypeptide + H2O => a peptide + a tripeptide  (CCO-CYTOSOL)
   Genes: PENSP9T00000000867

2110. no name ENZRXN3O-11309
   ATP + NADH => ADP + NADPH + H+  (CCO-CYTOSOL)
   Genes: PENSP9T00000005423 or PENSP9T00000007671

2111. alpha,alpha-trehalose glucohydrolase
   alpha,alpha-trehalose + H2O => 2 D-glucopyranose  (CCO-EXTRACELLULAR)
   Genes: PENSP9T00000001362 or PENSP9T00000006218 or PENSP9T00000009134 or PENSP9T00000011122

2112. no name ENZRXN0-2481
   ethyl-2-methylacetoacetate + NADPH + H+ => ethyl-(2R)-methyl-(3S)-hydroxybutanoate + NADP+  (CCO-CYTOSOL)
   Genes: PENSP9T00000007772 or PENSP9T00000009747

2113. carnitine O-acetyltransferase
   L-carnitine + lauroyl-CoA <=> lauroylcarnitine + CoA  (CCO-MIT-LUM)
   Genes: PENSP9T00000003765

2114. no name _2.7.11.25-RXN
   ATP + a [MAP kinase kinase]-(L-serine/L-threonine) <=> ADP + a [MAP kinase kinase] (L-serine/L-threonine) phosphate + H+  (CCO-CYTOSOL)
   Genes: PENSP9T00000000571

2115. no name ENZRXN-11206
   1D-myo-inositol 2-monophosphate + H2O => myo-inositol + phosphate  (CCO-CYTOSOL)
   Genes: PENSP9T00000007303

2116. no name ENZRXN-3004
   2-hydroxy-5-carboxymethylmuconate semialdehyde + NAD+ + H2O => 5-carboxymethyl-2-hydroxymuconate + NADH + 2 H+  (CCO-CYTOSOL)
   Genes: PENSP9T00000010388

2117. long-chain-fatty-acid--CoA ligase 2
   ATP + CoA + heptadecanoate => AMP + heptadecanoyl-CoA + diphosphate  (CCO-PERI-BAC)
   Genes: PENSP9T00000004603

2118. peroxisomal fatty-acyl coenzyme A oxidase
   heptadecanoyl-CoA + oxygen => 10-trans-heptadecenoyl-CoA + hydrogen peroxide  (CCO-PERI-BAC)
   Genes: PENSP9T00000009325 or PENSP9T00000010042

2119. enoyl-CoA hydratase
   10-trans-heptadecenoyl-CoA + H2O => 3-hydroxyheptadecanoyl-CoA  (CCO-PERI-BAC)
   Genes: PENSP9T00000003936

2120. 3-hydroxyacyl-CoA dehydrogenase
   3-hydroxyheptadecanoyl-CoA + NAD+ => 3-oxoheptadecanoyl-CoA + NADH  (CCO-PERI-BAC)
   Genes: PENSP9T00000007364

2121. acetyl-CoA C-acyltransferase
   3-oxoheptadecanoyl-CoA + CoA => acetyl-CoA + pentadecanoyl-CoA  (CCO-PERI-BAC)
   Genes: PENSP9T00000001509 or PENSP9T00000002695

2122. no name RIBOKIN-ENZRXN
   ATP + alpha-D-ribofuranose => ADP + alpha-D-ribose 5-phosphate + H+  (CCO-CYTOSOL)
   Genes: PENSP9T00000005155 or PENSP9T00000009617

2123. no name ENZRXN-15805
   oxygen + spermine + H2O => 3-aminopropanal + hydrogen peroxide + spermidine  (CCO-CYTOSOL)
   Genes: PENSP9T00000002823

2124. no name ENZRXN-20099
   (R)-NADPHX => (S)-NADPHX  (CCO-CYTOSOL)
   Genes: PENSP9T00000003305

2125. no name ENZRXN-20094
   ATP + (S)-NADPHX <=> ADP + NADPH + H+ + phosphate  (CCO-CYTOSOL)
   Genes: PENSP9T00000009172

2126. no name ENZRXN-20093
   NAD+ + a reduced putidaredoxin <=> NADH + an oxidized putidaredoxin + H+  (CCO-CYTOSOL)
   Genes: PENSP9T00000007612

2127. no name ENZRXN0-6265
   FMN + H2O => phosphate + riboflavin  (CCO-PERI-BAC)
   Genes: PENSP9T00000005705

2128. no name ENZRXN-22756
   emindole-SB + NADPH + oxygen + H+ => 14,15-epoxyemindole-SB + NADP+ + H2O  (CCO-CYTOSOL)
   Genes: PENSP9T00000005163 or PENSP9T00000007889

2129. no name ENZRXN66-2249
   ATP + UDP => ADP + UTP  (CCO-CYTOSOL)
   Genes: PENSP9T00000002539

2130. no name RXN-13760
   N-acetyl-alpha-D-galactosamine 1-phosphate + H+ + UTP <=> UDP-N-acetyl-alpha-D-galactosamine + diphosphate  (CCO-CYTOSOL)
   Genes: PENSP9T00000010678

2131. no name RXN-14325
   ammonium + ATP + UTP => ADP + CTP + 2 H+ + phosphate  (CCO-CYTOSOL)
   Genes: PENSP9T00000005894

2132. no name ENZRXN-25168
   UTP + H2O => diphosphate + H+ + UMP  (CCO-CYTOSOL)
   Genes: PENSP9T00000012487

2133. no name AMACETOXID-ENZRXN
   aminoacetone + oxygen + H2O => ammonium + hydrogen peroxide + methylglyoxal  (CCO-CYTOSOL)
   Genes: PENSP9T00000002040 or PENSP9T00000004975 or PENSP9T00000011514 or PENSP9T00000012383

2134. no name _3.4.14.4-RXN
   an oligopeptide + H2O => a dipeptide + a peptide  (CCO-CYTOSOL)
   Genes: PENSP9T00000011098

2135. no name ENZRXN-22915
   4-sulfoacetophenone + NADPH + oxygen + H+ => 4-sulfophenyl acetate + NADP+ + H2O  (CCO-CYTOSOL)
   Genes: PENSP9T00000008453

2136. no name ENZRXN-22916
   4-sulfophenyl acetate + H2O => acetate + 4-sulfophenol + H+  (CCO-CYTOSOL)
   Genes: PENSP9T00000008549 or PENSP9T00000011210

2137. no name ENZRXN0-7737
   dAMP + H2O => 2'-deoxyadenosine + phosphate  (CCO-PERI-BAC)
   Genes: PENSP9T00000003166 or PENSP9T00000005557

2138. no name ENZRXN-18741
   oxygen + 2 R'C(R)SH => R'C(R)S-S(R)CR' + hydrogen peroxide  (CCO-CYTOSOL)
   Genes: PENSP9T00000006254

2139. no name ENZRXN66-1549
   ATP + a D-hexose <=> ADP + D-hexose 6-phosphate + H+  (CCO-CYTOSOL)
   Genes: PENSP9T00000005152

2140. no name ENZRXN-22698
   tetracenomycin B2 + 2 NADPH + 2 oxygen + 2 H+ => 8-demethyltetracenomycin C + 2 NADP+ + H2O  (CCO-CYTOSOL)
   Genes: PENSP9T00000008856

2141. no name ENZRXN-25018
   tigecycline + NADPH + oxygen + H+ => 11-hydroxytigecycline + NADP+ + H2O  (CCO-CYTOSOL)
   Genes: PENSP9T00000008593

2142. trans-lesqueroloyl-CoA reductase
   trans-lesqueroloyl-CoA + NADPH + H+ => lesqueroloyl-CoA + NADP+  (CCO-CYTOSOL)
   Genes: PENSP9T00000001688

2143. no name ENZRXN-24829
   NADPH + 1-palmitoylglycerone 3-phosphate + H+ => 1-palmitoylglycerol 3-phosphate + NADP+  (CCO-CYTOSOL)
   Genes: PENSP9T00000006762

2144. no name R-6-HYDROXYNICOTINE-OXIDASE-RXN
   oxygen + (R)-6-hydroxynicotine + H2O => 6-hydroxypseudooxynicotine + hydrogen peroxide  (CCO-CYTOSOL)
   Genes: PENSP9T00000006695

2145. no name ENZRXN-20292
   (3R)-3-hydroxy-lignoceroyl-CoA => trans-lignocer-2-enoyl-CoA + H2O  (CCO-CYTOSOL)
   Genes: PENSP9T00000002032

2146. no name DSERDEAM-ENZRXN
   D-serine => 2-aminoprop-2-enoate + H+ + H2O  (CCO-CYTOSOL)
   Genes: PENSP9T00000004111

2147. no name ENZRXN66-19860
   a RNA-DNA hybrid + H2O => DNA + a nucleoside 5'-monophosphate  (CCO-CYTOSOL)
   Genes: PENSP9T00000002455

2148. myo-Inositol-hexakisphosphate 3-phosphohydrolase
   phytate => myo-inositol + 6 phosphate  (CCO-CYTOSOL)
   Genes: PENSP9T00000003241

2149. no name ENZRXN-20527
   11alpha,30-dihydroxy-beta-amyrin + NADPH + oxygen + H+ => 30-hydroxy-11-oxo-beta-amyrin + NADP+ + 2 H2O  (CCO-CYTOSOL)
   Genes: PENSP9T00000006470 or PENSP9T00000006472 or PENSP9T00000007190 or PENSP9T00000008078

2150. no name ENZRXN-21197
   5-amino-6-(5-phospho-D-ribosylamino)uracil + NADPH + H+ => 5-amino-6-(5-phospho-D-ribitylamino)uracil + NADP+  (CCO-CYTOSOL)
   Genes: PENSP9T00000008971

2151. L-tryptophan:tRNA(Trp) ligase (AMP-forming)
   ATP + transfer RNA + L-tryptophan => AMP + an L-tryptophanyl-[tRNAtrp] + diphosphate  (CCO-MIT-LUM)
   Genes: PENSP9T00000000309 or PENSP9T00000007167

2152. no name ENZRXN8J2-545
   CoA + methylmalonate semialdehyde + NAD+ + H2O => hydrogencarbonate + NADH + propanoyl-CoA + H+  (CCO-CYTOSOL)
   Genes: PENSP9T00000010618

2153. no name ENZRXN-20285
   (3R)-3-hydroxy-arachidoyl-CoA => trans-arachido-2-enoyl-CoA + H2O  (CCO-CYTOSOL)
   Genes: PENSP9T00000002032

2154. no name ENZRXN-24854
   D-erythrulose 4-phosphate => D-erythrose 4-phosphate  (CCO-CYTOSOL)
   Genes: PENSP9T00000008748

2155. no name ENZRXN-13394
   NAD+ + H2O => AMP + beta-nicotinamide D-ribonucleotide + 2 H+  (CCO-CYTOSOL)
   Genes: PENSP9T00000004013

2156. no name ENZRXN0-279
   ATP + beta-nicotinamide D-ribonucleotide + H+ => NAD+ + diphosphate  (CCO-CYTOSOL)
   Genes: PENSP9T00000011132

2157. no name ENZRXN-19615
   ADP + H2O <=> AMP + H+ + phosphate  (CCO-CYTOSOL)
   Genes: PENSP9T00000005777

2158. no name ENZRXN0-7653
   dUMP + H2O => 2'-deoxyuridine + phosphate  (CCO-PERI-BAC)
   Genes: PENSP9T00000003166 or PENSP9T00000005557

2159. ethylnitronate:oxygen 2-oxidoreductase (nitrite-forming)
   ethylnitronate + NADH + oxygen => acetaldehyde + NAD+ + nitrite + H2O  (CCO-CYTOSOL)
   Genes: PENSP9T00000002071

2160. proline dehydrogenase
   NAD+ + L-proline => (S)-1-pyrroline-5-carboxylate + NADH  (CCO-MIT-LUM)
   Genes: PENSP9T00000009321

2161. no name RXN-12674
   prosolanapyrone II + oxygen => prosolanapyrone III + hydrogen peroxide  (CCO-CYTOSOL)
   Genes: PENSP9T00000000344 or PENSP9T00000001123 or PENSP9T00000001780 or PENSP9T00000005537 or PENSP9T00000007373 or PENSP9T00000009399 or PENSP9T00000009704

2162. no name RXN-12675
   prosolanapyrone III <=> (-)-solanapyrone A  (CCO-CYTOSOL)
   Genes: PENSP9T00000000344 or PENSP9T00000001123 or PENSP9T00000001780 or PENSP9T00000005537 or PENSP9T00000007373 or PENSP9T00000009399 or PENSP9T00000009704

2163. no name ENZRXN-23700
   3-(4-deoxy-beta-D-gluc-4-enuronosyl)-N-acetyl-D-glucosamine + H2O => 4-deoxy-L-threo-hex-4-enopyranuronate + N-acetyl-D-glucosamine  (CCO-CYTOSOL)
   Genes: PENSP9T00000006831

2164. no name ENZRXN-24251
   12,13-epoxytrichothec-9-ene + NADPH + oxygen + H+ => trichodermol + NADP+ + H2O  (CCO-CYTOSOL)
   Genes: PENSP9T00000003139

2165. no name ENZRXN3O-1003
   NADP+ + H+ + 2 a reduced adrenodoxin <=> NADPH + 2 an oxidized adrenodoxin  (CCO-CYTOSOL)
   Genes: PENSP9T00000008685

2166. luteolin triglucoronide beta-glucuronidase
   luteolin 7-O-[beta-D-glucosyluronate-(1,2)-beta-D-glucosiduronate]-4'-O-beta-D-glucosiduronate + H2O => beta-D-glucuronate + luteolin 7-O-beta-D-diglucuronide  (CCO-CYTOSOL)
   Genes: PENSP9T00000005739

2167. no name ENZRXN-20403
   mithramycin DK + NADPH + H+ => mithramycin + NADP+  (CCO-CYTOSOL)
   Genes: PENSP9T00000002395

2168. no name ENZRXN-22755
   3-geranylgeranylindole + NADPH + oxygen + H+ => 10,11-epoxy-3-geranylgeranylindole + NADP+ + H2O  (CCO-CYTOSOL)
   Genes: PENSP9T00000005163 or PENSP9T00000007889

2169. no name ENZRXN-21755
   3-methylthiopropanal + NADH + H+ => methionol + NAD+  (CCO-CYTOSOL)
   Genes: PENSP9T00000008666

2170. no name INORGPYROPHOSPHAT-ENZRXN
   diphosphate + H2O => H+ + phosphate  (CCO-PERI-BAC)
   Genes: PENSP9T00000006592

2171. endoglucanase
   cellulose => a 1,3-beta-D-glucan  (CCO-EXTRACELLULAR)
   Genes: PENSP9T00000002574

2172. no name ENZRXN-14398
   S-ureidoglycolate => glyoxylate + urea  (CCO-CYTOSOL)
   Genes: PENSP9T00000006183

2173. no name ENZRXN0-3941
   a peptide with a leader sequence + H2O => a leader sequence + a peptide  (CCO-CYTOSOL)
   Genes: PENSP9T00000007368

2174. no name OMEGA-AMIDASE-RXN
   a monoamide of a dicarboxylate + H2O <=> ammonium + a dicarboxylate  (CCO-CYTOSOL)
   Genes: PENSP9T00000008049

2175. no name RXN-14194
   trans-hexadec-2-enoyl-CoA + NADPH + H+ => NADP+ + palmitoyl-CoA  (CCO-CYTOSOL)
   Genes: PENSP9T00000001986

2176. no name _3.2.1.75-RXN
   a 1,6-beta-D-glucan + H2O => a (1rarr6)-beta-linked oligosaccharide  (CCO-CYTOSOL)
   Genes: PENSP9T00000003341

2177. Hydroxybenzoylformate decarboxylase
   2-(4-hydroxyphenyl)-2-oxoacetate + H+ => 4-hydroxybenzaldehyde + CO2  (CCO-CYTOSOL)
   Genes: PENSP9T00000009959

2178. no name ENZRXN-13992
   oxygen + pyridoxine => hydrogen peroxide + pyridoxal  (CCO-CYTOSOL)
   Genes: PENSP9T00000002381

2179. no name ENZRXN-19574
   a phenol sulfate + H2O => a phenol + H+ + sulfate  (CCO-CYTOSOL)
   Genes: PENSP9T00000003322 or PENSP9T00000007135 or PENSP9T00000012290

2180. no name ENZRXN-12063
   gibberellin A7 + NADPH + oxygen + H+ => gibberellin A3 + NADP+ + H2O  (CCO-CYTOSOL)
   Genes: PENSP9T00000001789

2181. no name HOLOCYTOCHROME-C-SYNTHASE-RXN
   a c-type cytochrome <=> an apo-[c-type cytochrome] + heme c  (CCO-CYTOSOL)
   Genes: PENSP9T00000007283

2182. no name ENZRXN-20033
   daidzein + NADPH + H+ => (S)-dihydrodaidzein + NADP+  (CCO-CYTOSOL)
   Genes: PENSP9T00000004632

2183. no name ENZRXN-16193
   NADPH + oxygen + phenol + H+ => catechol + NADP+ + H2O  (CCO-CYTOSOL)
   Genes: PENSP9T00000006738

2184. electron-transferring-flavoprotein dehydrogenase
   FADH2 + ubiquinone => FAD + an ubiquinol  (CCO-MIT-LUM)
   Genes: PENSP9T00000001024

2185. ubiquinol oxidase (mitochondrial alternative oxidase (aox))
   0.5 O2 mitochondrial + an ubiquinol => ubiquinone + Water mitochondrion  (CCO-MIT-LUM)
   Genes: PENSP9T00000004543

2186. no name ENZRXN-24995
   an [RNA]-3'-hydroxyl + a 5'-phospho-ribonucleoside-[RNA] + ATP => AMP + diphosphate + a ribonucleic acid  (CCO-CYTOSOL)
   Genes: PENSP9T00000006332

2187. no name _3.2.1.113-RXN
   a (mannosyl)9-(N-acetylglucosaminyl)2 + H2O => D-mannose + a (mannosyl)8-(N-acetylglucosaminyl)2  (CCO-CYTOSOL)
   Genes: PENSP9T00000002590 or PENSP9T00000011989

2188. ATP:D-mannose 6-phosphotransferase
   ATP + D-mannose => ADP + alpha-D-mannopyranose 6-phosphate  (CCO-CYTOSOL)
   Genes: PENSP9T00000005152 or PENSP9T00000007602

2189. no name ENZRXN0-6527
   (S)-2-hydroxyglutarate + oxygen => 2-oxoglutarate + hydrogen peroxide  (CCO-CYTOSOL)
   Genes: PENSP9T00000004268

2190. no name ENZRXN-15114
   (2E)-2-butylidene-4-hydroxy-5-methyl-3(2H)-furanone + NADPH + H+ => 2-butyl-4-hydroxy-5-methyl-3(2H)-furanone + NADP+  (CCO-CYTOSOL)
   Genes: PENSP9T00000004859 or PENSP9T00000006640 or PENSP9T00000009279 or PENSP9T00000010951

2191. no name ENZRXN0-6430
   dCMP + H2O => 2'-deoxycytidine + phosphate  (CCO-PERI-BAC)
   Genes: PENSP9T00000003166 or PENSP9T00000005557

2192. no name ENZRXN-18868
   a purine ribonucleoside + H2O => D-ribofuranose + a purine base  (CCO-CYTOSOL)
   Genes: PENSP9T00000005132

2193. no name ENZRXN0-7454
   curcumin + NADPH + H+ => dihydrocurcumin + NADP+  (CCO-CYTOSOL)
   Genes: PENSP9T00000003329 or PENSP9T00000007106 or PENSP9T00000010142

2194. no name ENZRXN0-7455
   dihydrocurcumin + NADPH + H+ => tetrahydrocurcumin + NADP+  (CCO-CYTOSOL)
   Genes: PENSP9T00000003329 or PENSP9T00000007106 or PENSP9T00000010142

2195. no name ENZRXN-16813
   oxygen + serotonin + H2O => 5-hydroxyindole acetaldehyde + ammonium + hydrogen peroxide  (CCO-CYTOSOL)
   Genes: PENSP9T00000004448

2196. no name ENZRXN0-7785
   AMP + GTP <=> ADP + GDP  (CCO-CYTOSOL)
   Genes: PENSP9T00000000624 or PENSP9T00000006005

2197. all-trans retinyl-ester hydrolase
   an all-trans-retinyl ester + H2O => all-trans-retinol + a long-chain fatty acid + H+  (CCO-CYTOSOL)
   Genes: PENSP9T00000001928 or PENSP9T00000002566 or PENSP9T00000003885 or PENSP9T00000005543 or PENSP9T00000007262 or PENSP9T00000008550 or PENSP9T00000009135

2198. no name ENZRXN-20246
   ATP + CoA + a long-chain fatty acid => AMP + a long-chain acyl-CoA + diphosphate  (CCO-CYTOSOL)
   Genes: PENSP9T00000006766

2199. no name ENZRXN-2401
   E-pyridine-3-aldoxime => 3-cyanopyridine + H2O  (CCO-CYTOSOL)
   Genes: PENSP9T00000010837

2200. no name ENZRXN-24700
   gamma-resorcylate + H+ => CO2 + resorcinol  (CCO-CYTOSOL)
   Genes: PENSP9T00000010030

2201. no name ENZRXN-24704
   resorcinol + NADPH + oxygen + H+ => hydroxyquinol + NADP+ + H2O  (CCO-CYTOSOL)
   Genes: PENSP9T00000002722

2202. no name ENZRXN-24701
   resorcinol + NADH + oxygen + H+ => hydroxyquinol + NAD+ + H2O  (CCO-CYTOSOL)
   Genes: PENSP9T00000006628

2203. no name SARCOX-ENZRXN
   N-methyl-L-tryptophan + oxygen + H2O => formaldehyde + hydrogen peroxide + L-tryptophan  (CCO-CYTOSOL)
   Genes: PENSP9T00000011265

2204. no name ENZRXN-18092
   S-(2E,6E)-farnesyl-L-cysteine + oxygen + H2O => (2E,6E)-farnesal + L-cysteine + hydrogen peroxide  (CCO-CYTOSOL)
   Genes: PENSP9T00000001904

2205. no name ENZRXN-18278
   (2E,6E)-farnesal + NAD+ + H2O => (2E,6E)-farnesoate + NADH + 2 H+  (CCO-CYTOSOL)
   Genes: PENSP9T00000003521

2206. no name _3.1.4.17-RXN
   a nucleoside cyclic 3',5'-monophosphate + H2O => a nucleoside 5'-monophosphate + H+  (CCO-CYTOSOL)
   Genes: PENSP9T00000010776

2207. no name ENZRXN-25033
   anhydrotetracycline + NADPH + oxygen + H+ => 12-dehydrotetracycline + NADP+ + H2O  (CCO-CYTOSOL)
   Genes: PENSP9T00000004828 or PENSP9T00000006244

2208. no name ENZRXN-25036
   12-dehydrotetracycline + NADPH + oxygen + H+ => 5a,11a-dehydrooxytetracycline + NADP+ + H2O  (CCO-CYTOSOL)
   Genes: PENSP9T00000004828 or PENSP9T00000006244

2209. no name ENZRXN-13451
   2 H+ + superoxide => hydrogen peroxide + oxygen  (CCO-CYTOSOL)
   Genes: PENSP9T00000008354 or PENSP9T00000008611

2210. no name ENZRXN-16793
   N8-acetylspermidine + oxygen + H2O => 4-acetamidobutanal + propane-1,3-diamine + hydrogen peroxide  (CCO-CYTOSOL)
   Genes: PENSP9T00000009427

2211. no name ENZRXN0-6373
   N-acetyl-beta-D-glucosamine(anhydrous)-N-acetylmuramate + H2O => 1,6-anhydro-N-acetyl-beta-muramate + N-acetyl-beta-D-glucosamine  (CCO-CYTOSOL)
   Genes: PENSP9T00000006415